Pathway: Viral life cycle - HIV-1 - Plasmodium vinckei vinckei
KEGG pathway pvv03250
Organism: Plasmodium vinckei vinckei (Eukaryotes > Protists > Alveolates > Apicomplexans)
Derived from the reference map by orthology, which does not show that the pathway is active here.
Class: Genetic Information Processing > Information processing in viruses

Interactions and regulation (reference wiring, genes placed by orthology):
- Key: -> activation, -| inhibition, => induced expression, =| repressed expression, --- binding, -+- dissociation, ..> indirect effect, -/- lost interaction, ... state change.
- PVVCY_0901600 [RAN] --- PVVCY_0400210 [XPO1]

Genes:
- PVVCY_1405570: phosphohydrolase, putative [K22544; EC 3.1.5.-]
- PVVCY_0700720: histone acetyltransferase GCN5, putative [K06062; EC 2.3.1.48]
- PVVCY_0501450: transcription elongation factor SPT4, putative [K15171]
- PVVCY_0101060: transcription elongation factor SPT5, putative [K15172]
- PVVCY_0400210: exportin-1, putative [K14290]
- PVVCY_0901600: GTP-binding nuclear protein RAN/TC4, putative [K07936]
- PVVCY_1405890: vacuolar-sorting protein SNF7, putative [K12194]
- PVVCY_1302270: vacuolar protein sorting-associated protein 4, putative [K12196]
